Pathway: Lysine degradation - Streptococcus pasteurianus
KEGG pathway stb00310
Organism: Streptococcus pasteurianus (Prokaryotes > Bacteria > Bacilli > Streptococcus)
Projected from a reference pathway through KEGG orthologs, so not all of it need apply to this organism.
Class: Metabolism > Amino acid metabolism

## Reactions
5-Oxopentanoate <=> Glutarate. 5-Oxopentanoate + NAD+ + H2O <=> Glutarate + NADH + H+ (R02401, EC 1.2.1.20). Catalysed by succinate-semialdehyde dehydrogenase / glutarate-semialdehyde dehydrogenase: gabD (SGPB_0792).
Enzyme N6-(dihydrolipoyl)lysine => Enzyme N6-(lipoyl)lysine. Enzyme N6-(dihydrolipoyl)lysine + NAD+ <=> Enzyme N6-(lipoyl)lysine + NADH + H+ (R07618, EC 1.8.1.4). Catalysed by dihydrolipoyl dehydrogenase: pdhD (SGPB_0744).
